RNA degradation - Nostoc edaphicum
KEGG pathway ned03018
Organism: Nostoc edaphicum (Prokaryotes > Bacteria > Cyanobacteriota > Nostoc)
Projected from a reference pathway through KEGG orthologs, so not all of it need apply to this organism.
Class: Genetic Information Processing > Folding, sorting and degradation

[Genes]
  HUN01_14765: Rne/Rng family ribonuclease [K08300; EC 3.1.26.12]
  eno (HUN01_20645): phosphopyruvate hydratase [K01689; EC 4.2.1.11]
  HUN01_13945: polyribonucleotide nucleotidyltransferase [K00962; EC 2.7.7.8]
  HUN01_24395: DEAD/DEAH box helicase [K11927; EC 5.6.2.7]
  HUN01_31240: VacB/RNase II family 3'-5' exoribonuclease [K12573; EC 3.1.13.1]
  HUN01_25050: DEAD/DEAH box helicase [K05592; EC 5.6.2.7]
  HUN01_18660: ATP-dependent DNA helicase RecQ [K03654; EC 5.6.2.4]
  recQ (HUN01_20510): DNA helicase RecQ [K03654; EC 5.6.2.4]
  HUN01_21420: ribonuclease J [K12574; EC 3.1.-.-]
  HUN01_07350: Hsp70 family protein [K04043]
  HUN01_17885: Hsp70 family protein [K04043]
  dnaK (HUN01_18190): molecular chaperone DnaK [K04043]
  dnaK (HUN01_19970): molecular chaperone DnaK [K04043]
  dnaK (HUN01_33515): molecular chaperone DnaK [K04043]
  groL (HUN01_13065): chaperonin GroEL [K04077; EC 5.6.1.7]
  groL (HUN01_21315): chaperonin GroEL [K04077; EC 5.6.1.7]
  HUN01_19155: RNA chaperone Hfq [K03666]
  ppk1 (HUN01_21000): polyphosphate kinase 1 [K00937; EC 2.7.4.1]
  ppk2 (HUN01_23000): polyphosphate kinase 2 [K22468; EC 2.7.4.34]
